Organism: Chenopodium quinoa
Source: MapMan bin assignment (MapMan store resource 546)

Genes assigned to this bin (2):
- aur62033019-ra
- aur62032307-ra

MapMan bin: Enzyme classification > EC_6 ligases > EC_6.4 ligase forming carbon-carbon bond
Identifier: 50.6.4
Parent bin: Enzyme classification > EC_6 ligases
